Organism: Sus scrofa

Receptors in cell-cell communication lists:
ANXA1 (Annexin A1): listed by ConnectomeDB2025; inferred from the human pair; PMID 33473125
LRP1: listed by ConnectomeDB2025; inferred from the human pair; PMID 36028175

Ligand: CEMIP